Reactions with no subsystem in Bacillus rubiinfantis mt2
Subsystem of AGORA2 Bacillus rubiinfantis mt2, a genome-scale metabolic model of Bacillus rubiinfantis mt2, version 2.01. It holds 20 reactions and 59 genes.

- ADP [cytosol] + 4 H+ [extracellular space] + phosphate [cytosol] => ATP [cytosol] + H2O [cytosol] + 3 H+ [cytosol]. ATP synthase (four protons for one ATP) (EC 3.6.3.14), encoded by BN1069_RS04265 and unknown gene and BN1069_RS04285 and unknown gene and BN1069_RS04255 and unknown gene and BN1069_RS04245 and BN1069_RS04260 and BN1069_RS04250.
- 2 H+ [cytosol] + 0.5 O2 [cytosol] + Ubiquinol-8 [cytosol] => H2O [cytosol] + 2 H+ [extracellular space] + Ubiquinone-8 [cytosol]. cytochrome oxidase bd (ubiquinol-8: 2 protons) (EC 1.10.3.14), encoded by BN1069_RS00570 or (BN1069_RS09570 and BN1069_RS09575) or unknown genes and (BN1069_RS03025 or BN1069_RS07145) and unknown genes and (BN1069_RS09585 or BN1069_RS09580) and unknown gene).
- 4 H+ [cytosol] + Menaquinol 7 [cytosol] + 0.5 O2 [cytosol] => H2O [cytosol] + 4 H+ [extracellular space] + Menaquinone 7 [cytosol]. menaquinol oxidase (7:2 protons) (EC 1.10.3.12), encoded by BN1069_RS10740 and (BN1069_RS10745 or BN1069_RS00565) and BN1069_RS10755 and (BN1069_RS00560 or BN1069_RS10750).
- 2 Ferricytochrome c [cytosol] + H+ [cytosol] + Menaquinol 7 [cytosol] <=> 2 Ferrocytochrome C [cytosol] + 3 H+ [extracellular space] + Menaquinone 7 [cytosol]. Cytochrome-c reductase (menaquinol 7: 3 protons) (EC 1.10.2.2), encoded by BN1069_RS09275 and BN1069_RS09265 and BN1069_RS09270.
- 2 Ferrocytochrome C + 2 H+ + 0.5 O2 => 2 Ferricytochrome c + H2O in the cytosol. cytochrome-c oxidase (2 protons) (EC 1.9.3.1), encoded by BN1069_RS14570 or BN1069_RS14555 or BN1069_RS14565 or (BN1069_RS14560 or BN1069_RS00515).
- 2 Ferrocytochrome C [cytosol] + 6 H+ [cytosol] + 0.5 O2 [cytosol] => 2 Ferricytochrome c [cytosol] + H2O [cytosol] + 4 H+ [extracellular space]. cytochrome-c oxidase (H+/e- = 2) (EC 1.9.3.1), encoded by BN1069_RS14570 and (BN1069_RS00515 or BN1069_RS14560) and BN1069_RS14565 and BN1069_RS14555.
- Formate [cytosol] + 3 H+ [cytosol] + Ubiquinone-8 [cytosol] => CO2 [cytosol] + 2 H+ [extracellular space] + Ubiquinol-8 [cytosol]. formate dehydrogenase (quinone-8: 2 protons) (EC 1.1.5.6), encoded by unknown genes and BN1069_RS04675 and unknown gene and BN1069_RS04670 and BN1069_RS04665.
- Hydrogen [cytosol] + 2 H+ [cytosol] + Ubiquinone-8 [cytosol] => 2 H+ [extracellular space] + Ubiquinol-8 [cytosol]. hydrogenase (ubiquinone-8: 2 protons) (EC 1.12.99.6), encoded by ((BN1069_RS13415 or BN1069_RS09730) and (BN1069_RS09735 or BN1069_RS13410)) or (unknown gene and BN1069_RS13180 and BN1069_RS09740 and unknown gene and BN1069_RS09570 and unknown genes.
- 2-Demethylmenaquinone 8 + Hydrogen => 2-Demethylmenaquinol 8 in the cytosol. Hydrogenase (Demethylmenaquinone-8: 2 protons) (EC 1.12.99.6), encoded by (BN1069_RS13415 or BN1069_RS09730) and (BN1069_RS13410 or BN1069_RS09735).
- H+ + NADH + Ubiquinone-8 => NAD+ + Ubiquinol-8 in the cytosol. NADH dehydrogenase (ubiquinone-8 ) (EC 1.6.5.3), encoded by (BN1069_RS12020 or BN1069_RS01880 or BN1069_RS05440 or BN1069_RS12950 or BN1069_RS01905) or BN1069_RS16435.
- 4.5 H+ [cytosol] + NADH [cytosol] + Ubiquinone-8 [cytosol] => 3.5 H+ [extracellular space] + NAD+ [cytosol] + Ubiquinol-8 [cytosol]. NADH dehydrogenase (ubiquinone-8 & 3.5 protons) (EC 1.6.5.3), encoded by BN1069_RS04190 and unknown gene and BN1069_RS04195 and BN1069_RS04230 and BN1069_RS04235 and BN1069_RS04185 and unknown genes and BN1069_RS04220 and BN1069_RS04215 and BN1069_RS04200 and BN1069_RS04205 and BN1069_RS04225 and BN1069_RS04210.
- 2-Demethylmenaquinone 8 + H+ + NADH => 2-Demethylmenaquinol 8 + NAD+ in the cytosol. NADH dehydrogenase (demethylmenaquinone-8 & 0 protons) (EC 1.6.5.3), encoded by (BN1069_RS12950 or BN1069_RS05440 or BN1069_RS12020 or BN1069_RS01880 or BN1069_RS01905) or BN1069_RS16435.
- 2 H+ [cytosol] + Nitrate [cytosol] + Ubiquinol-8 [cytosol] => H2O [cytosol] + 2 H+ [extracellular space] + Nitrite [cytosol] + Ubiquinone-8 [cytosol]. Nitrate reductase (Ubiquinol-8) (EC 1.7.99.4), encoded by BN1069_RS10145 and BN1069_RS10140 and BN1069_RS10135 and BN1069_RS10130.
- 5 H+ + 3 NADH + Nitrite => 2 H2O + 3 NAD+ + Ammonium in the cytosol. nitrite Reductase (NADH) (EC 1.7.1.15), encoded by BN1069_RS18015 and BN1069_RS18010 and unknown gene.
- 5 H+ + 3 NADPH + Nitrite => 2 H2O + 3 NADP+ + Ammonium in the cytosol. Nitrite reductase (NADP) (EC 1.7.1.4), encoded by BN1069_RS18010 or BN1069_RS18015.
- 2 H+ [cytosol] + Menaquinol 8 [cytosol] + 0.5 O2 [cytosol] => H2O [cytosol] + 2 H+ [extracellular space] + Menaquinone 8 [cytosol]. cytochrome oxidase bd (menaquinol-8: 2 protons) (EC 1.10.3.12), encoded by BN1069_RS00570 or BN1069_RS09570 or BN1069_RS09575 or (BN1069_RS07145 or BN1069_RS03025).
- Hydrogen [cytosol] + 2 H+ [cytosol] + Menaquinone 8 [cytosol] => 2 H+ [extracellular space] + Menaquinol 8 [cytosol]. Hydrogenase (menaquinone8: 2 protons) (EC 1.12.99.6), encoded by (BN1069_RS09735 or BN1069_RS13410) and (BN1069_RS09730 or BN1069_RS13415).
- 2 H+ [cytosol] + Menaquinol 8 [cytosol] + Nitrate [cytosol] => H2O [cytosol] + 2 H+ [extracellular space] + Menaquinone 8 [cytosol] + Nitrite [cytosol]. Nitrate reductase (Menaquinol-8) (EC 1.7.99.4), encoded by BN1069_RS18010 or (BN1069_RS10135 and BN1069_RS10140 and BN1069_RS10145 and BN1069_RS10130).
- H+ + Menaquinone 8 + NADH => Menaquinol 8 + NAD+ in the cytosol. NADH dehydrogenase (menaquinone-8 & 0 protons) (EC 1.6.5.3), encoded by (BN1069_RS12950 or BN1069_RS05440 or BN1069_RS01880 or BN1069_RS12020 or BN1069_RS01905) or BN1069_RS16435.
- 0.0079397 10-Formyltetrahydrofolate + 0.0079397 2-Demethylmenaquinone 8 + 0.0079397 5-Methyltetrahydrofolate + 0.0079397 acyl carrier protein + 0.0018061 Peptidoglycan polymer (n subunits) + 0.0079397 Adenosylcobalamin + 0.0018061 Anteisoheptadecanoyllipoteichoic acid (n=24), linked, unsubstituted + 0.0018061 Anteisoheptadecanoyllipoteichoic acid (n=24), linked, N-acetyl-D-glucosamine + 0.0018061 Anteisoheptadecanoyllipoteichoic acid (n=24), linked, D-alanine substituted + 0.0018061 Anteisoheptadecanoyllipoteichoic acid (n=24), linked, glucose substituted + 0.26756 L-alanine + 0.0079397 S-Adenosyl-L-methionine + 0.1934 L-arginine + 0.14833 L-asparagine + 0.14833 L-aspartate + 41.2914 ATP + 0.0079397 calcium(2+) + 0.0079397 Chloride + 0.0085871 cardiolipin (tetraoctadecanoyl, n-C18:0) + 0.0085871 cardiolipin (14-methyl-hexadecanoyl, anteiso-C17) + 0.0085871 cardiolipin (15-methyl-hexadecanoyl, iso-C17) + 0.0079397 CoA + 0.0079397 Co2+ + 0.026124 CTP + 0.0079397 Cu2+ + 0.056954 L-cysteine + 0.016126 dATP + 0.01075 dCTP + 0.01075 dGTP + DNA replication + 0.016126 dTTP + 0.0079397 FAD + 0.0079397 Fe2+ + 0.0079397 Fe3+ + 0.261 L-glutamine + 0.261 L-glutamate + 0.40933 Glycine + 0.0018061 glycerol teichoic acid (n=45), linked, unsubstituted + 0.0018061 glycerol teichoic acid (n=45), linked, D-ala substituted + 0.0018061 glycerol teichoic acid (n=45), linked, glucose substituted + 0.0079397 Reduced glutathione + 0.042403 GTP + 41.257 H+ + 0.081948 L-histidine + 0.0018061 Isoheptadecanoyllipoteichoic acid (n=24), linked, unsubstituted + 0.0018061 Isoheptadecanoyllipoteichoic acid (n=24), linked, N-acetyl-D-glucosamine + 0.0018061 Isoheptadecanoyllipoteichoic acid (n=24), linked, D-alanine substituted + 0.0018061 Isoheptadecanoyllipoteichoic acid (n=24), linked, glucose substituted + 0.27043 L-isoleucine + 0.0079397 potassium + 0.34746 L-leucine + 0.3237 L-lysine + 0.1135 L-methionine + 0.0079397 magnesium + 0.0079397 Mn2+ + 0.0079397 Menaquinone 8 + 0.0079397 NAD+ + 0.0079397 NADP+ + 0.0085871 phosphatidylethanolamine (dioctadecanoyl, n-C18:0) + 0.0085871 Phosphatidylethanolamine (14-methyl-hexadecanoyl, anteiso-C17) + 0.0085871 Phosphatidylethanolamine (15-methyl-hexadecanoyl, iso-C17) + 0.0085871 Phosphatidylglycerol (dioctadecanoyl, n-C18:0) + 0.0085871 Phosphatidylglycerol (14-methyl-hexadecanoyl, anteiso-C17) + 0.0085871 Phosphatidylglycerol (15-methyl-hexadecanoyl, iso-C17) + 0.17619 L-phenylalanine + 0.0079397 Protoheme + 0.16103 L-proline + Protein biosynthesis + 0.0079397 Putrescine + 0.0079397 Pyridoxal 5-phosphate + 0.0079397 Ubiquinone-8 + 0.0079397 Riboflavin + RNA transcription + 0.21675 L-serine + 0.0079397 Siroheme + 0.0079397 sulfate + 0.0079397 Spermidine + 0.0018061 Stearoyllipoteichoic acid (n=24), linked, unsubstituted + 0.0018061 Stearoyllipoteichoic acid (n=24), linked, N-acetyl-D-glucosamine + 0.0018061 Stearoyllipoteichoic acid (n=24), linked, D-alanine substituted + 0.0018061 Stearoyllipoteichoic acid (n=24), linked, glucose substituted + 0.0018061 minor teichoic acid (acetylgalactosamine glucose phosphate, n=30) + 0.0079397 5,6,7,8-Tetrahydrofolate + 0.0079397 Thiamine diphosphate + 0.18684 L-threonine + 0.054496 L-tryptophan + 0.11104 L-tyrosine + 0.0018061 Undecaprenyl diphosphate + 0.028225 UTP + 0.30772 L-valine + 0.0079397 Zinc => 0.0072242 Peptidoglycan polymer (n-1 subunits) + 41.257 ADP + 0.0079397 apoprotein + Produced biomass + 0.0079397 Cobinamide + 0.0079397 5,6-Dimethylbenzimidazole + 45.354 H2O + 41.2491 phosphate + 0.1849 Diphosphate in the cytosol. bio1, no gene assigned.

Genes: BN1069_RS04265, BN1069_RS04285, BN1069_RS04255, BN1069_RS04245, BN1069_RS04260, BN1069_RS04250, BN1069_RS14570, BN1069_RS14555, BN1069_RS14565, BN1069_RS14560, BN1069_RS00515, BN1069_RS09275, BN1069_RS09265, BN1069_RS09270, BN1069_RS00570, BN1069_RS09570, BN1069_RS09575, BN1069_RS03025, BN1069_RS07145, BN1069_RS09585, BN1069_RS09580, BN1069_RS10740, BN1069_RS10745, BN1069_RS00565, BN1069_RS10755, BN1069_RS00560, BN1069_RS10750, BN1069_RS04675, BN1069_RS04670, BN1069_RS04665, BN1069_RS13415, BN1069_RS09730, BN1069_RS09735, BN1069_RS13410, BN1069_RS13180, BN1069_RS09740, BN1069_RS12950, BN1069_RS05440, BN1069_RS01880, BN1069_RS12020, BN1069_RS01905, BN1069_RS16435, BN1069_RS04190, BN1069_RS04195, BN1069_RS04230, BN1069_RS04235, BN1069_RS04185, BN1069_RS04220, BN1069_RS04215, BN1069_RS04200, BN1069_RS04205, BN1069_RS04225, BN1069_RS04210, BN1069_RS10145, BN1069_RS10140, BN1069_RS10135, BN1069_RS10130, BN1069_RS18010, BN1069_RS18015